Citrate cycle (TCA cycle) - Actibacterium sp. EMB200-NS6
KEGG pathway con00020
Organism: Actibacterium sp. EMB200-NS6 (Prokaryotes > Bacteria > Alphaproteobacteria > Actibacterium)
Derived from the reference map by orthology, which does not show that the pathway is active here.
Only part of this genome's gene assignments is listed here.
Class: Metabolism > Carbohydrate metabolism

[Citrate cycle, second carbon oxidation, 2-oxoglutarate => oxaloacetate (module M00011, complete in this genome)]
1) 2-Oxoglutarate + Enzyme N6-(lipoyl)lysine => [Dihydrolipoyllysine-residue succinyltransferase] S-succinyldihydrolipoyllysine. 2-Oxoglutarate + Thiamin diphosphate <=> 3-Carboxy-1-hydroxypropyl-ThPP + CO2 (R00621, EC 1.2.4.2). Catalysed by 2-oxoglutarate dehydrogenase E1 component: sucA (TQ29_02410). Then: 3-Carboxy-1-hydroxypropyl-ThPP + Enzyme N6-(lipoyl)lysine <=> [Dihydrolipoyllysine-residue succinyltransferase] S-succinyldihydrolipoyllysine + Thiamin diphosphate (R03316, EC 1.2.4.2). Catalysed by 2-oxoglutarate dehydrogenase E1 component: sucA. Alternatively: 2-Oxoglutarate + Enzyme N6-(lipoyl)lysine <=> [Dihydrolipoyllysine-residue succinyltransferase] S-succinyldihydrolipoyllysine + CO2 (R01700, EC 1.2.4.2). Catalysed by 2-oxoglutarate dehydrogenase E1 component: sucA.
2) [Dihydrolipoyllysine-residue succinyltransferase] S-succinyldihydrolipoyllysine <=> Succinyl-CoA + Enzyme N6-(dihydrolipoyl)lysine. Succinyl-CoA + Enzyme N6-(dihydrolipoyl)lysine <=> CoA + [Dihydrolipoyllysine-residue succinyltransferase] S-succinyldihydrolipoyllysine (R02570, EC 2.3.1.61). Catalysed by 2-oxoglutarate dehydrogenase E2 component (dihydrolipoamide succinyltransferase): TQ29_02405.
3) Enzyme N6-(dihydrolipoyl)lysine <=> Enzyme N6-(lipoyl)lysine. Enzyme N6-(dihydrolipoyl)lysine + NAD+ <=> Enzyme N6-(lipoyl)lysine + NADH + H+ (R07618, EC 1.8.1.4). Catalysed by dihydrolipoyl dehydrogenase: TQ29_02395, TQ29_10845.
4) Succinyl-CoA <=> Succinate. ATP + Succinate + CoA <=> ADP + Orthophosphate + Succinyl-CoA (R00405, EC 6.2.1.5). Catalysed by succinyl-CoA synthetase alpha subunit: TQ29_02415; succinyl-CoA synthetase beta subunit: sucC (TQ29_02425).
5) Succinate <=> Fumarate. Quinone + Succinate <=> Hydroquinone + Fumarate (R02164, EC 1.3.5.1). Catalysed by succinate dehydrogenase flavoprotein subunit: TQ29_02470; succinate dehydrogenase iron-sulfur subunit: TQ29_02475; succinate dehydrogenase membrane anchor subunit: TQ29_02465.
6) Fumarate <=> (S)-Malate. (S)-Malate <=> Fumarate + H2O (R01082, EC 4.2.1.2). Catalysed by fumarate hydratase, class II: TQ29_12305.
7) (S)-Malate <=> Oxaloacetate. (S)-Malate + NAD+ <=> Oxaloacetate + NADH + H+ (R00342, EC 1.1.1.37). Catalysed by malate dehydrogenase: TQ29_02430.

[Citrate cycle, first carbon oxidation, oxaloacetate => 2-oxoglutarate (module M00010, complete in this genome)]
1) Oxaloacetate + Acetyl-CoA <=> Citrate. Citrate + CoA <=> Acetyl-CoA + H2O + Oxaloacetate (R00351, EC 2.3.3.1). Catalysed by citrate synthase: gltA (TQ29_10635).
2) Citrate <=> Isocitrate. Citrate <=> cis-Aconitate + H2O (R01325, EC 4.2.1.3). Catalysed by aconitate hydratase: TQ29_07955. Then: Isocitrate <=> cis-Aconitate + H2O (R01900, EC 4.2.1.3). Catalysed by aconitate hydratase: TQ29_07955. Alternatively: Citrate <=> Isocitrate (R01324, EC 4.2.1.3). Catalysed by aconitate hydratase: TQ29_07955.
3) Isocitrate => 2-Oxoglutarate. Isocitrate + NADP+ <=> Oxalosuccinate + NADPH + H+ (R01899, EC 1.1.1.42). Catalysed by isocitrate dehydrogenase: TQ29_09220. Then: Oxalosuccinate <=> 2-Oxoglutarate + CO2 (R00268, EC 1.1.1.42). Catalysed by isocitrate dehydrogenase: TQ29_09220. Alternatively: Isocitrate + NADP+ <=> 2-Oxoglutarate + CO2 + NADPH + H+ (R00267, EC 1.1.1.42). Catalysed by isocitrate dehydrogenase: TQ29_09220.

[Pyruvate oxidation, pyruvate => acetyl-CoA (module M00307, complete in this genome)]
1) Pyruvate + Thiamin diphosphate => 2-(alpha-Hydroxyethyl)thiamine diphosphate. Pyruvate + Thiamin diphosphate <=> 2-(alpha-Hydroxyethyl)thiamine diphosphate + CO2 (R00014, EC 1.2.4.1). Catalysed by pyruvate dehydrogenase E1 component subunit alpha: TQ29_08215; pyruvate dehydrogenase E1 component subunit beta: TQ29_08210; pyruvate dehydrogenase E1 component: TQ29_19200.
2) 2-(alpha-Hydroxyethyl)thiamine diphosphate + Enzyme N6-(lipoyl)lysine <=> [Dihydrolipoyllysine-residue acetyltransferase] S-acetyldihydrolipoyllysine + Thiamin diphosphate (R03270, EC 1.2.4.1). Catalysed by pyruvate dehydrogenase E1 component subunit alpha: TQ29_08215; pyruvate dehydrogenase E1 component subunit beta: TQ29_08210; pyruvate dehydrogenase E1 component: TQ29_19200.
3) [Dihydrolipoyllysine-residue acetyltransferase] S-acetyldihydrolipoyllysine <=> Acetyl-CoA + Enzyme N6-(dihydrolipoyl)lysine. Acetyl-CoA + Enzyme N6-(dihydrolipoyl)lysine <=> CoA + [Dihydrolipoyllysine-residue acetyltransferase] S-acetyldihydrolipoyllysine (R02569, EC 2.3.1.12). Catalysed by pyruvate dehydrogenase E2 component (dihydrolipoyllysine-residue acetyltransferase): TQ29_08205.
Alternative to steps 1-3: Pyruvate => Acetyl-CoA. Pyruvate + CoA + NAD+ <=> Acetyl-CoA + CO2 + NADH + H+ (R00209, EC 1.2.1.104). Catalysed by pyruvate dehydrogenase E1 component subunit alpha: TQ29_08215; pyruvate dehydrogenase E1 component subunit beta: TQ29_08210; pyruvate dehydrogenase E1 component: TQ29_19200; dihydrolipoyl dehydrogenase: TQ29_02395, TQ29_10845; pyruvate dehydrogenase E2 component (dihydrolipoyllysine-residue acetyltransferase): TQ29_08205.
4) Enzyme N6-(dihydrolipoyl)lysine <=> Enzyme N6-(lipoyl)lysine. Reaction R07618 (TQ29_02395, TQ29_10845), as in step 3 of module M00011.

[Further reactions]
Oxaloacetate => Phosphoenolpyruvate. ATP + Oxaloacetate <=> ADP + Phosphoenolpyruvate + CO2 (R00341, EC 4.1.1.49). Catalysed by phosphoenolpyruvate carboxykinase (ATP): TQ29_01755.
Pyruvate => Oxaloacetate. ATP + Pyruvate + HCO3- <=> ADP + Orthophosphate + Oxaloacetate (R00344, EC 6.4.1.1). Catalysed by pyruvate carboxylase: TQ29_05920.

[Modules complete in this genome]
Citrate cycle, first carbon oxidation, oxaloacetate => 2-oxoglutarate (M00010)
Citrate cycle, second carbon oxidation, 2-oxoglutarate => oxaloacetate (M00011)
Gluconeogenesis, oxaloacetate => fructose-6P (M00003)
Pyruvate oxidation, pyruvate => acetyl-CoA (M00307)
